Protein homeostasis > ubiquitin-proteasome system > N-degron pathways > Pro/N-degron pathway > GID ubiquitination complex > component GID7
Eragrostis curvula, MapMan bin assignment (PLAZA 5.0)

Identifier: 19.2.1.3.1.7
Parent bin: Protein homeostasis > ubiquitin-proteasome system > N-degron pathways > Pro/N-degron pathway > GID ubiquitination complex

Genes assigned to this bin (3):
- EJB05_09984
- EJB05_17835
- EJB05_22072
